Response to Drought

Organism: Malus domestica
Source: Plant Reactome R-MDO-9623744

Inferred computationally, by protein orthology, from the curated rice pathway; names of forms and residue numbers follow that pathway's proteins.

Parent pathway: Responses to stimuli: abiotic stimuli and stresses
Sub-pathways:
- HSFA7/ HSFA6B-regulatory network-induced by drought and ABA.
- Abscisic acid (ABA) mediated signaling

Genes (sub-pathways included) (18): LOC103401766, LOC103402284, LOC103407751, LOC103410658, LOC103412128, LOC103415390, LOC103428733, LOC103435436, LOC103440783, LOC103447497, LOC114819105, LOC114826111, MD02G0143100, MD04G0065000, MD05G0239700, MD10G0220300, MD15G0185100, MD15G0242700